5-methoxycarbonylmethyl-2-thiouridine-tRNA biosynthesis in Eubucco bourcierii

Class: tRNA modification. Proteins placed by automatic annotation (unreviewed entries).

Member: tRNA carboxymethyluridine synthase (EC 2.3.1.311). Genes: Elp3 (EUBBOU_R13926, A0A7K8XJ74)
  uridine(34) in tRNA + acetyl-CoA + S-adenosyl-L-methionine + H2O = 5-(carboxymethyl)uridine(34) in tRNA + 5'-deoxyadenosine + L-methionine + CoA + 2 H(+) [RHEA:61020]
Other members. Genes: Elp6 (EUBBOU_R07413, A0A7K8X5W4), Urm1 (EUBBOU_R05054, A0A7K8XMH2), Elp4 (EUBBOU_R03879, A0A7K8XTA0), Elp2 (EUBBOU_R09820, A0A7K8XW98), Elp1 (EUBBOU_R06667, A0A7K8Y188)
